Organism: Capsicum annuum
Source: MapMan bin assignment (PLAZA 5.0)

Genes assigned to this bin (5):
CAN.G1061.10, CAN.G1061.11, CAN.G1061.12, CAN.G14.58, CAN.G504.64

MapMan bin: Nutrient uptake > metal homeostasis > iron > regulation > bHLH-IVa-class iron homeostasis regulator
Identifier: 25.4.2.1.7
Parent bin: Nutrient uptake > metal homeostasis > iron > regulation
